# Purine metabolism - Moorena producens
KEGG pathway mpro00230
Organism: Moorena producens (Prokaryotes > Bacteria > Cyanobacteriota > Moorena)
Genes are placed on KEGG's reference pathway by orthology. The organism may not use every step.
Class: Metabolism > Nucleotide metabolism

De novo purine biosynthesis, PRPP + glutamine => IMP (module M00048, complete in this genome):
1) 5-Phospho-alpha-D-ribose 1-diphosphate + L-Glutamine => 5-Phosphoribosylamine. 5-Phosphoribosylamine + Diphosphate + L-Glutamate <=> L-Glutamine + 5-Phospho-alpha-D-ribose 1-diphosphate + H2O (R01072, EC 2.4.2.14). Catalysed by amidophosphoribosyltransferase: BJP34_06555.
2) 5-Phosphoribosylamine => 5'-Phosphoribosylglycinamide. ATP + 5-Phosphoribosylamine + Glycine <=> ADP + Orthophosphate + 5'-Phosphoribosylglycinamide (R04144, EC 6.3.4.13). Catalysed by phosphoribosylamine---glycine ligase: BJP34_06870.
3) 5'-Phosphoribosylglycinamide => 5'-Phosphoribosyl-N-formylglycinamide. 10-Formyltetrahydrofolate + 5'-Phosphoribosylglycinamide <=> Tetrahydrofolate + 5'-Phosphoribosyl-N-formylglycinamide (R04325, EC 2.1.2.2). Catalysed by phosphoribosylglycinamide formyltransferase 1: BJP34_29180.
4) 5'-Phosphoribosyl-N-formylglycinamide => 2-(Formamido)-N1-(5'-phosphoribosyl)acetamidine. ATP + 5'-Phosphoribosyl-N-formylglycinamide + L-Glutamine + H2O <=> ADP + Orthophosphate + 2-(Formamido)-N1-(5'-phosphoribosyl)acetamidine + L-Glutamate (R04463, EC 6.3.5.3). Catalysed by phosphoribosylformylglycinamidine synthase subunit PurS: BJP34_16660; phosphoribosylformylglycinamidine synthase subunit PurQ / glutaminase: BJP34_16655; phosphoribosylformylglycinamidine synthase subunit PurL: BJP34_20765.
5) 2-(Formamido)-N1-(5'-phosphoribosyl)acetamidine => Aminoimidazole ribotide. ATP + 2-(Formamido)-N1-(5'-phosphoribosyl)acetamidine <=> ADP + Orthophosphate + Aminoimidazole ribotide (R04208, EC 6.3.3.1). Catalysed by phosphoribosylformylglycinamidine cyclo-ligase: BJP34_31410.
6) Aminoimidazole ribotide => 5-Carboxyamino-1-(5-phospho-D-ribosyl)imidazole. ATP + Aminoimidazole ribotide + HCO3- <=> ADP + Orthophosphate + 5-Carboxyamino-1-(5-phospho-D-ribosyl)imidazole (R07404, EC 6.3.4.18). Catalysed by 5-(carboxyamino)imidazole ribonucleotide synthase: BJP34_21960.
7) 5-Carboxyamino-1-(5-phospho-D-ribosyl)imidazole <=> 1-(5-Phospho-D-ribosyl)-5-amino-4-imidazolecarboxylate (R07405, EC 5.4.99.18). Catalysed by 5-(carboxyamino)imidazole ribonucleotide mutase: BJP34_06035.
8) 1-(5-Phospho-D-ribosyl)-5-amino-4-imidazolecarboxylate <=> 1-(5'-Phosphoribosyl)-5-amino-4-(N-succinocarboxamide)-imidazole. ATP + 1-(5-Phospho-D-ribosyl)-5-amino-4-imidazolecarboxylate + L-Aspartate <=> ADP + Orthophosphate + 1-(5'-Phosphoribosyl)-5-amino-4-(N-succinocarboxamide)-imidazole (R04591, EC 6.3.2.6). Catalysed by phosphoribosylaminoimidazole-succinocarboxamide synthase: BJP34_27410.
9) 1-(5'-Phosphoribosyl)-5-amino-4-(N-succinocarboxamide)-imidazole <=> 1-(5'-Phosphoribosyl)-5-amino-4-imidazolecarboxamide. 1-(5'-Phosphoribosyl)-5-amino-4-(N-succinocarboxamide)-imidazole <=> Fumarate + 1-(5'-Phosphoribosyl)-5-amino-4-imidazolecarboxamide (R04559, EC 4.3.2.2). Catalysed by adenylosuccinate lyase: BJP34_22325.
10) 1-(5'-Phosphoribosyl)-5-amino-4-imidazolecarboxamide => 1-(5'-Phosphoribosyl)-5-formamido-4-imidazolecarboxamide. 10-Formyltetrahydrofolate + 1-(5'-Phosphoribosyl)-5-amino-4-imidazolecarboxamide <=> Tetrahydrofolate + 1-(5'-Phosphoribosyl)-5-formamido-4-imidazolecarboxamide (R04560, EC 2.1.2.3). Catalysed by phosphoribosylaminoimidazolecarboxamide formyltransferase / IMP cyclohydrolase: BJP34_21320.
11) 1-(5'-Phosphoribosyl)-5-formamido-4-imidazolecarboxamide <=> IMP. IMP + H2O <=> 1-(5'-Phosphoribosyl)-5-formamido-4-imidazolecarboxamide (R01127, EC 3.5.4.10). Catalysed by phosphoribosylaminoimidazolecarboxamide formyltransferase / IMP cyclohydrolase: BJP34_21320.

Guanine ribonucleotide biosynthesis, IMP => GDP,GTP (module M00050, complete in this genome):
1) IMP => Xanthosine 5'-phosphate. IMP + NAD+ + H2O <=> Xanthosine 5'-phosphate + NADH + H+ (R01130, EC 1.1.1.205). Catalysed by IMP dehydrogenase: BJP34_02720.
2) Xanthosine 5'-phosphate => GMP. ATP + Xanthosine 5'-phosphate + Ammonia <=> AMP + Diphosphate + GMP (R01230, EC 6.3.5.2). Catalysed by GMP synthase (glutamine-hydrolysing): BJP34_31030, BJP34_29600. Alternatively: ATP + Xanthosine 5'-phosphate + L-Glutamine + H2O <=> AMP + Diphosphate + GMP + L-Glutamate (R01231, EC 6.3.5.2). Catalysed by GMP synthase (glutamine-hydrolysing): BJP34_31030, BJP34_29600.
3) GMP <=> GDP. ATP + GMP <=> ADP + GDP (R00332, EC 2.7.4.8). Catalysed by guanylate kinase: BJP34_01905.
4) GDP <=> GTP. ATP + GDP <=> ADP + GTP (R00330, EC 2.7.4.6). Catalysed by nucleoside-diphosphate kinase: BJP34_18910.

Adenine ribonucleotide biosynthesis, IMP => ADP,ATP (module M00049, complete in this genome):
1) IMP => N6-(1,2-Dicarboxyethyl)-AMP. GTP + IMP + L-Aspartate <=> GDP + Orthophosphate + N6-(1,2-Dicarboxyethyl)-AMP (R01135, EC 6.3.4.4). Catalysed by adenylosuccinate synthase: BJP34_20400.
2) N6-(1,2-Dicarboxyethyl)-AMP => AMP. N6-(1,2-Dicarboxyethyl)-AMP <=> Fumarate + AMP (R01083, EC 4.3.2.2). Catalysed by adenylosuccinate lyase: BJP34_22325.
3) AMP <=> ADP. ATP + AMP <=> 2 ADP (R00127, EC 2.7.4.3). Catalysed by adenylate kinase: BJP34_00740.
4) ADP <=> ATP. ATP + NDP <=> ADP + Nucleoside triphosphate (R00331, EC 2.7.4.6). Catalysed by nucleoside-diphosphate kinase: BJP34_18910.

Deoxyribonucleotide biosynthesis, ADP/GDP/CDP/UDP => dATP/dGTP/dCTP/dUTP (module M00053, complete in this genome):
1) ADP => dADP. dADP + Thioredoxin disulfide + H2O <=> Thioredoxin + ADP (R02017, EC 1.17.4.1). Catalysed by ribonucleoside-diphosphate reductase alpha chain: BJP34_24490; ribonucleoside-diphosphate reductase beta chain: BJP34_24495.
2) dADP <=> dATP. ATP + dADP <=> ADP + dATP (R01137, EC 2.7.4.6). Catalysed by nucleoside-diphosphate kinase: BJP34_18910.
3) New starting compound: GDP => dGDP. dGDP + Thioredoxin disulfide + H2O <=> GDP + Thioredoxin (R02019, EC 1.17.4.1). Catalysed by ribonucleoside-diphosphate reductase alpha chain: BJP34_24490; ribonucleoside-diphosphate reductase beta chain: BJP34_24495.
4) dGDP <=> dGTP. ATP + dGDP <=> ADP + dGTP (R01857, EC 2.7.4.6). Catalysed by nucleoside-diphosphate kinase: BJP34_18910.
5) New starting compound: CDP => dCDP. dCDP + Thioredoxin disulfide + H2O <=> Thioredoxin + CDP (R02024, EC 1.17.4.1). Catalysed by ribonucleoside-diphosphate reductase alpha chain: BJP34_24490; ribonucleoside-diphosphate reductase beta chain: BJP34_24495.
6) dCDP => dCTP. ATP + dCDP <=> ADP + dCTP (R02326, EC 2.7.4.6). Catalysed by nucleoside-diphosphate kinase: BJP34_18910.
7) New starting compound: UDP => dUDP. dUDP + Thioredoxin disulfide + H2O <=> Thioredoxin + UDP (R02018, EC 1.17.4.1). Catalysed by ribonucleoside-diphosphate reductase alpha chain: BJP34_24490; ribonucleoside-diphosphate reductase beta chain: BJP34_24495.
8) dUDP => dUTP. ATP + dUDP <=> ADP + dUTP (R02331, EC 2.7.4.6). Catalysed by nucleoside-diphosphate kinase: BJP34_18910.

Adenine ribonucleotide degradation, AMP => Urate (module M00958, partly present):
1) AMP => IMP. Reaction R00181. No gene is listed for this step.
2) IMP => Inosine. IMP + H2O <=> Inosine + Orthophosphate (R01126, EC 3.1.3.5). Catalysed by 5'-nucleotidase: BJP34_16505; 5'/3'-nucleotidase: BJP34_28270, BJP34_23535; 5'-nucleotidase / UDP-sugar diphosphatase: BJP34_09935.
3) From the substrate of step 1: AMP => Adenosine. AMP + H2O <=> Adenosine + Orthophosphate (R00183, EC 3.1.3.5). Catalysed by 5'-nucleotidase: BJP34_16505; 5'/3'-nucleotidase: BJP34_28270, BJP34_23535; 5'-nucleotidase / UDP-sugar diphosphatase: BJP34_09935.
4) Adenosine => Inosine. Adenosine + H2O <=> Inosine + Ammonia (R01560, EC 3.5.4.4). Catalysed by purine-nucleoside/S-methyl-5'-thioadenosine phosphorylase / adenosine deaminase: BJP34_25040.
5) Inosine <=> Hypoxanthine. Inosine + Orthophosphate <=> Hypoxanthine + alpha-D-Ribose 1-phosphate (R01863, EC 2.4.2.1). Catalysed by purine-nucleoside/S-methyl-5'-thioadenosine phosphorylase / adenosine deaminase: BJP34_25040.
6) Hypoxanthine => Xanthine. Reaction R01768 or R01769. No gene is listed for this step.
7) Xanthine => Urate. Reaction R02103 or R02107. No gene is listed for this step.

Guanine ribonucleotide degradation, GMP => Urate (module M00959, partly present):
1) GMP => Guanosine. GMP + H2O <=> Guanosine + Orthophosphate (R01227, EC 3.1.3.5). Catalysed by 5'-nucleotidase: BJP34_16505; 5'/3'-nucleotidase: BJP34_28270, BJP34_23535; 5'-nucleotidase / UDP-sugar diphosphatase: BJP34_09935.
2) Guanosine <=> Guanine. Guanosine + Orthophosphate <=> Guanine + alpha-D-Ribose 1-phosphate (R02147, EC 2.4.2.1). Catalysed by purine-nucleoside/S-methyl-5'-thioadenosine phosphorylase / adenosine deaminase: BJP34_25040.
3) Guanine => Xanthine. Guanine + H2O <=> Xanthine + Ammonia (R01676, EC 3.5.4.3). Catalysed by guanine deaminase: BJP34_33195.
4) Xanthine => Urate. Reaction R02103 or R02107. No gene is listed for this step.

Further reactions:
D-Ribose 5-phosphate => 5-Phospho-alpha-D-ribose 1-diphosphate. ATP + D-Ribose 5-phosphate <=> AMP + 5-Phospho-alpha-D-ribose 1-diphosphate (R01049, EC 2.7.6.1). Catalysed by ribose-phosphate pyrophosphokinase: BJP34_32560.
1-(5'-Phosphoribosyl)-5-amino-4-imidazolecarboxamide <=> 5-Amino-4-imidazolecarboxyamide. 1-(5'-Phosphoribosyl)-5-amino-4-imidazolecarboxamide + Diphosphate <=> 5-Amino-4-imidazolecarboxyamide + 5-Phospho-alpha-D-ribose 1-diphosphate (R04378, EC 2.4.2.7). Catalysed by adenine phosphoribosyltransferase: BJP34_32580.
dAMP <=> dADP. ATP + dAMP <=> ADP + dADP (R01547, EC 2.7.4.3). Catalysed by adenylate kinase: BJP34_00740.
dAMP <=> Deoxyadenosine. dAMP + H2O <=> Deoxyadenosine + Orthophosphate (R02088, EC 3.1.3.5). Catalysed by 5'-nucleotidase: BJP34_16505; 5'/3'-nucleotidase: BJP34_28270, BJP34_23535; 5'-nucleotidase / UDP-sugar diphosphatase: BJP34_09935.
AMP <=> Adenine. AMP + Diphosphate <=> Adenine + 5-Phospho-alpha-D-ribose 1-diphosphate (R00190, EC 2.4.2.7). Catalysed by adenine phosphoribosyltransferase: BJP34_32580.
Adenosine <=> Adenine. Adenosine + Orthophosphate <=> Adenine + alpha-D-Ribose 1-phosphate (R01561, EC 2.4.2.1). Catalysed by purine-nucleoside/S-methyl-5'-thioadenosine phosphorylase / adenosine deaminase: BJP34_25040.
Xanthosine 5'-phosphate => Xanthosine. Xanthosine 5'-phosphate + H2O <=> Xanthosine + Orthophosphate (R02719, EC 3.1.3.5). Catalysed by 5'-nucleotidase: BJP34_16505; 5'/3'-nucleotidase: BJP34_28270, BJP34_23535; 5'-nucleotidase / UDP-sugar diphosphatase: BJP34_09935.
Urea => HCO3- + Ammonia. Urea + 2 H2O <=> HCO3- + 2 Ammonia (R13420, EC 3.5.1.5). Catalysed by urease subunit alpha: BJP34_07565; urease subunit beta: BJP34_07575; urease subunit gamma: BJP34_07585.
ADP => P1,P4-Bis(5'-adenosyl)tetraphosphate. ADP + ATP <=> Orthophosphate + P1,P4-Bis(5'-adenosyl)tetraphosphate (R00126, EC 2.7.7.53). Catalysed by sulfate adenylyltransferase (ADP) / ATP adenylyltransferase: BJP34_32875.
P1,P4-Bis(5'-adenosyl)tetraphosphate => ATP. P1,P4-Bis(5'-adenosyl)tetraphosphate + H2O <=> ATP + AMP (R00184, EC 3.6.1.17). Catalysed by bis(5'-nucleosidyl)-tetraphosphatase: BJP34_12340.
ATP => 3',5'-Cyclic AMP. ATP <=> 3',5'-Cyclic AMP + Diphosphate (R00089, EC 4.6.1.1). Catalysed by adenylate cyclase: BJP34_29000, BJP34_17385, BJP34_05775, BJP34_13890, BJP34_14225, BJP34_29325, BJP34_14580, BJP34_27420, BJP34_13290, BJP34_09985, BJP34_30260.
dGTP => dGMP. dGTP + H2O <=> dGMP + Diphosphate (R01855, EC 3.6.1.-). Catalysed by XTP/dITP diphosphohydrolase: BJP34_01590.
dGMP <=> Deoxyguanosine. dGMP + H2O <=> Deoxyguanosine + Orthophosphate (R01968, EC 3.1.3.5). Catalysed by 5'-nucleotidase: BJP34_16505; 5'/3'-nucleotidase: BJP34_28270, BJP34_23535; 5'-nucleotidase / UDP-sugar diphosphatase: BJP34_09935.
dGMP <=> dGDP. ATP + dGMP <=> ADP + dGDP (R02090, EC 2.7.4.8). Catalysed by guanylate kinase: BJP34_01905.
N6-Succino-2-amino-2'-deoxyadenylate => dZMP. N6-Succino-2-amino-2'-deoxyadenylate <=> dZMP + Fumarate (R12851, EC 4.3.2.2). Catalysed by adenylosuccinate lyase: BJP34_22325.
dZMP => dZDP. dZMP + ATP <=> dZDP + ADP (R12852, EC 2.7.4.8). Catalysed by guanylate kinase: BJP34_01905.
dZDP => dZTP. dZDP + ATP <=> dZTP + ADP (R12853, EC 2.7.4.6). Catalysed by nucleoside-diphosphate kinase: BJP34_18910.
GTP => Guanosine 3'-diphosphate 5'-triphosphate. ATP + GTP <=> AMP + Guanosine 3'-diphosphate 5'-triphosphate (R00429, EC 2.7.6.5). Catalysed by GTP diphosphokinase / guanosine-3',5'-bis(diphosphate) 3'-diphosphatase: BJP34_24680.
Guanosine 3'-diphosphate 5'-triphosphate <=> Guanosine 3',5'-bis(diphosphate). Guanosine 3'-diphosphate 5'-triphosphate + H2O <=> Guanosine 3',5'-bis(diphosphate) + Orthophosphate (R03409, EC 3.6.1.11, 3.6.1.40). Catalysed by exopolyphosphatase / guanosine-5'-triphosphate,3'-diphosphate pyrophosphatase: BJP34_26590.
Guanosine 3',5'-bis(diphosphate) <=> GDP. Guanosine 3',5'-bis(diphosphate) + H2O <=> GDP + Diphosphate (R00336, EC 3.1.7.2). Catalysed by GTP diphosphokinase / guanosine-3',5'-bis(diphosphate) 3'-diphosphatase: BJP34_24680.
GTP => 3',5'-Cyclic GMP. GTP <=> 3',5'-Cyclic GMP + Diphosphate (R00434, EC 4.6.1.1). Catalysed by adenylate cyclase: BJP34_29000, BJP34_17385, BJP34_05775, BJP34_13890, BJP34_14225, BJP34_29325, BJP34_14580, BJP34_27420, BJP34_13290, BJP34_09985, BJP34_30260.
GTP => P1,P4-Bis(5'-guanosyl) tetraphosphate. P1,P4-Bis(5'-guanosyl) tetraphosphate + H2O <=> GTP + GMP (R01232, EC 3.6.1.17). Catalysed by bis(5'-nucleosidyl)-tetraphosphatase: BJP34_12340.
IDP <=> ITP. ATP + IDP <=> ADP + ITP (R00722, EC 2.7.4.6). Catalysed by nucleoside-diphosphate kinase: BJP34_18910.
ITP => IMP. ITP + H2O <=> IMP + Diphosphate (R00720, EC 3.6.1.66). Catalysed by XTP/dITP diphosphohydrolase: BJP34_01590.
ADP-ribose => D-Ribose 5-phosphate. ADP-ribose + H2O <=> AMP + D-Ribose 5-phosphate (R01054, EC 3.6.1.13, 3.6.1.-). Catalysed by ADP-ribose diphosphatase: BJP34_06830, BJP34_18435.
alpha-D-Ribose 1-phosphate <=> D-Ribose 5-phosphate (R01057, EC 5.4.2.2). Catalysed by phosphoglucomutase: BJP34_08085.
P1,P4-Bis(5'-xanthosyl) tetraphosphate => XTP. P1,P4-Bis(5'-xanthosyl) tetraphosphate + H2O <=> XTP + Xanthosine 5'-phosphate (R02805, EC 3.6.1.17). Catalysed by bis(5'-nucleosidyl)-tetraphosphatase: BJP34_12340.
XTP => Xanthosine 5'-phosphate. XTP + H2O <=> Xanthosine 5'-phosphate + Diphosphate (R02720, EC 3.6.1.66). Catalysed by XTP/dITP diphosphohydrolase: BJP34_01590.
dIDP <=> dITP. ATP + dIDP <=> ADP + dITP (R03530, EC 2.7.4.6). Catalysed by nucleoside-diphosphate kinase: BJP34_18910.
dITP => 2'-Deoxyinosine 5'-phosphate. dITP + H2O <=> 2'-Deoxyinosine 5'-phosphate + Diphosphate (R03531, EC 3.6.1.66). Catalysed by XTP/dITP diphosphohydrolase: BJP34_01590.
3'-AMP => Adenosine. 3'-AMP + H2O <=> Adenosine + Orthophosphate (R01562, EC 3.1.3.6). Catalysed by 5'/3'-nucleotidase: BJP34_28270, BJP34_23535.
Guanosine 3'-phosphate => Guanosine. Guanosine 3'-phosphate + H2O <=> Guanosine + Orthophosphate (R02148, EC 3.1.3.6). Catalysed by 5'/3'-nucleotidase: BJP34_28270, BJP34_23535.
Sulfate => Adenylyl sulfate. ATP + Sulfate <=> Diphosphate + Adenylyl sulfate (R00529, EC 2.7.7.4). Catalysed by sulfate adenylyltransferase: BJP34_06045.
Adenylyl sulfate => 3'-Phosphoadenylyl sulfate. ATP + Adenylyl sulfate <=> ADP + 3'-Phosphoadenylyl sulfate (R00509, EC 2.7.1.25). Catalysed by adenylylsulfate kinase: BJP34_06040.
Adenylyl sulfate => P1,P4-Bis(5'-adenosyl)tetraphosphate. Adenylyl sulfate + ATP <=> Sulfate + P1,P4-Bis(5'-adenosyl)tetraphosphate (R01618, EC 2.7.7.53). Catalysed by sulfate adenylyltransferase (ADP) / ATP adenylyltransferase: BJP34_32875.

Modules complete in this genome:
De novo purine biosynthesis, PRPP + glutamine => IMP (M00048)
Adenine ribonucleotide biosynthesis, IMP => ADP,ATP (M00049)
Guanine ribonucleotide biosynthesis, IMP => GDP,GTP (M00050)
Deoxyribonucleotide biosynthesis, ADP/GDP/CDP/UDP => dATP/dGTP/dCTP/dUTP (M00053)
PRPP biosynthesis, ribose-5P => PRPP (M00005)
